Pathway: DNA replication - Methanothermobacter tenebrarum
KEGG pathway mtee03030
Organism: Methanothermobacter tenebrarum (Prokaryotes > Archaea > Methanobacteriota > Methanothermobacter)
Genes are placed on KEGG's reference pathway by orthology. The organism may not use every step.
Class: Genetic Information Processing > Replication and repair

A complex network of interacting proteins and enzymes is required for DNA replication. Generally, DNA replication follows a multistep enzymatic pathway. At the DNA replication fork, a DNA helicase (DnaB or MCM complex) precedes the DNA synthetic machinery and unwinds the duplex parental DNA in cooperation with the SSB or RPA. On the leading strand, replication occurs continuously in a 5 to 3 direction, whereas on the lagging strand, DNA replication occurs discontinuously by synthesis and joining of short Okazaki fragments. In prokaryotes, the leading strand replication apparatus consists of a DNA polymerase (pol III core), a sliding clamp (beta), and a clamp loader (gamma delta complex). The DNA primase (DnaG) is needed to form RNA primers. Normally, during replication of the lagging-strand DNA template, an RNA primer is removed either by an RNase H or by the 5 to 3 exonuclease activity of DNA pol I, and the DNA ligase joins the Okazaki fragments. In eukaryotes, three DNA polymerases (alpha, delta, and epsilon) have been identified. DNA primase forms a permanent complex with DNA polymerase alpha. PCNA and RFC function as a clamp and a clamp loader. FEN 1 and RNase H1 remove the RNA from the Okazaki fragments and DNA ligase I joins the DNA.

Genes
  MTTB_04890: hypothetical protein [K02316; EC 2.7.7.101]
  MTTB_04010: ribonuclease HII [K03470; EC 3.1.26.4]
  MTTB_02190: DNA polymerase [K02319; EC 2.7.7.7]
  MTTB_05550: DNA-dependent DNA polymerase [K02319; EC 2.7.7.7]
  MTTB_15940: DNA polymerase II small subunit [K02323; EC 2.7.7.7]
  MTTB_15220: DNA polymerase II large subunit [K02322; EC 2.7.7.7]
  MTTB_12290: hypothetical protein [K10726; EC 5.6.2.3]
  MTTB_10100: DNA primase [K02683; EC 2.7.7.102]
  MTTB_10110: DNA primase [K18882]
  MTTB_15570: replication protein A [K07466]
  MTTB_01320: DNA polymerase III sliding clamp [K04802]
  rfc (MTTB_08840): replication factor C small subunit [K04801]
  MTTB_08830: ATPase AAA [K04800]
  MTTB_13830: endonuclease [K04799; EC 3.1.-.-]
  MTTB_12430: DNA ligase [K10747; EC 6.5.1.1, 6.5.1.6, 6.5.1.7]
